Organism: Citrus clementina
Source: MapMan bin assignment (PLAZA 5.0)

Genes assigned to this bin (1):
- LOC18044546 (30S ribosomal protein 2, chloroplastic)

MapMan bin: Protein biosynthesis > organelle machinery > plastidial ribosome > small ribosomal subunit proteome > component psPSRP2
Identifier: 17.7.2.2.22
Parent bin: Protein biosynthesis > organelle machinery > plastidial ribosome > small ribosomal subunit proteome
